Coenzyme M-coenzyme B heterodisulfide reduction in Methanobrevibacter cuticularis

Class: Cofactor metabolism. Proteins placed by automatic annotation (unreviewed entries).

Other members. Genes: rsxB_1 (MBCUT_10070, A0A166E0B7), MBCUT_05420 (A0A166EMU0), lutA_2 (MBCUT_05430, A0A166EMU8), ndhI_1 (MBCUT_03060, A0A166F2T4)
